Tricarboxylic acid cycle in Thermodesulforhabdus norvegica

Class: Carbohydrate metabolism. Proteins placed by automatic annotation (unreviewed entries).

Sub-pathway: isocitrate from oxaloacetate
Step 2 of 2: aconitate hydratase (EC 4.2.1.3). Genes: SAMN05660836_00003 (A0A1I4QF80), SAMN05660836_01899 (A0A1I4UNL0)
  citrate = D-threo-isocitrate [RHEA:10336]

Sub-pathway: succinate from succinyl-CoA (ligase route)
Step 1 of 1: succinate--CoA ligase (ADP-forming) (EC 6.2.1.5); succinate--CoA ligase (GDP-forming) (EC 6.2.1.4). Genes: sucC (SAMN05660836_00897, A0A1I4SD20), sucD (SAMN05660836_00898, A0A1I4SD55)
  succinate + ATP + CoA = succinyl-CoA + ADP + phosphate [RHEA:17661]
  GTP + succinate + CoA = succinyl-CoA + GDP + phosphate [RHEA:22120]

Sub-pathway: fumarate from succinate (eukaryal route)
Step 1 of 1: succinate dehydrogenase (EC 1.3.5.1). Genes: SAMN05660836_01685 (A0A1I4U7H7)
  a quinone + succinate = fumarate + a quinol [RHEA:40523]

Not placed at a step:
Other members. Genes: SAMN05660836_01684 (A0A1I4U7G5)
